One subsystem of Path2Models BMID000000141470, a genome-scale metabolic model of Gibberella zeae (strain PH-1 / ATCC MYA-4620 / FGSC 9075 / NRRL 31084): 7 reactions and 8 genes.
The model assigns no subsystems; reactions are grouped by the KEGG pathway of their KEGG reaction, so a group may be only a fragment of its pathway. Arrows are two-way because the pipeline did not curate directions.

1. Glutathione: 15-HPETE oxidoreductase, EC 1.11.1.9
   15(S)-HPETE(1-) + 2 glutathione <-> glutathione disulfide(2-) + H2O + 15(S)-HETE(1-)  (intracellular)
   Genes: FG06150_1
   KEGG R07035

2. Glutathione: 5-HPETE oxidoreductase, EC 1.11.1.9
   2 glutathione + 5(S)-HPTE <-> glutathione disulfide(2-) + H2O + 5-hydroxy-6E,8Z,11Z,14Z-icosatetraenoate  (intracellular)
   Genes: FG06150_1
   KEGG R07034

3. reduced acceptor:prostaglandin G2 oxidoreductase, EC 1.14.99.1
   H2O + prostaglandin H2(1-) + an oxidized electron acceptor <-> AH2 + PGG2  (intracellular)
   Genes: FG10960_1
   KEGG R00073

4. Arachidonate:oxygen oxidoreductase, EC 1.14.99.1, 5.3.99.2
   arachidonate + 2 dioxygen <-> PGG2  (intracellular)
   Genes: FG10960_1
   KEGG R01590

5. Phosphatidylcholine 2-acylhydrolase, EC 3.1.1.4
   arachidonate + 1-acylglycerophosphocholine <-> a 1,2-diacyl-sn-glycero-3-phosphocholine + H2O  (intracellular)
   Genes: FG01969_1 or FG03176_1 or FG07555_1
   KEGG R01317

6. (7E,9E,11Z,14Z)-(5S,6S)-5,6-Epoxyicosa-7,9,11,14-tetraenoate hydrolase, EC 3.3.2.6
   H2O + leukotriene A4(1-) <-> leukotriene B4(1-)  (intracellular)
   Genes: FG10188_1
   KEGG R03057

7. (5-Glutamyl)-peptide:amino-acid 5-glutamyltransferase, EC 2.3.2.2
   H(+) + an L-amino acid + leukotriene C4 <-> 5-L-glutamyl amino acid + leukotriene D4  (intracellular)
   Genes: FG09141_1 or FG10859_1
   KEGG R03867

Subsystem: Arachidonic acid metabolism